Organism: Trypanosoma rangeli. Proteins placed by automatic annotation (unreviewed entries).

Sub-pathway: glutathione from L-cysteine and L-glutamate
Step 1 of 2: glutamate--cysteine ligase (EC 6.3.2.2). Genes: TraAM80_03422 (A0A3S5IRL4)
  L-cysteine + L-glutamate + ATP = gamma-L-glutamyl-L-cysteine + ADP + phosphate + H(+) [RHEA:13285]
Step 2 of 2: glutathione synthase (EC 6.3.2.3). Genes: TraAM80_06973 (A0A3R7LQL5)
  gamma-L-glutamyl-L-cysteine + glycine + ATP = glutathione + ADP + phosphate + H(+) [RHEA:13557]

Pathway: glutathione biosynthesis (sulfur metabolism) in Trypanosoma rangeli.
